Cell Envelope Biosynthesis in Bradyrhizobium lablabi CCBAU 23086
Subsystem of EMBL GEMs Bradyrhizobium lablabi CCBAU 23086, a genome-scale metabolic model of Bradyrhizobium lablabi CCBAU 23086. It holds 129 reactions and 67 genes.
The model file names no subsystems; reactions are grouped by the subsystem or pathway that their identifiers have in BiGG, VMH, KEGG or MetaCyc, so a group may be only a fragment of its pathway.

1. 3-oxoacyl-[acyl-carrier-protein] reductase (n-C4:0) (3OAR40), EC 1.1.1.100
   Acetoacetyl-ACP + H+ + NADPH <=> (3R)-3-Hydroxyacyl-[acyl-carrier protein] + NADP+  (cytosol)
   Genes: WP_057856545.1 or WP_057856971.1 or WP_057857780.1 or WP_057858586.1 or WP_057859726.1 or WP_057862497.1

2. 3-hydroxyacyl-[acyl-carrier-protein] dehydratase (n-C4:0) (3HAD40), EC 4.2.1.58
   (3R)-3-Hydroxyacyl-[acyl-carrier protein] => But-2-enoyl-[acyl-carrier protein] + H2O  (cytosol)
   Genes: WP_057857056.1 or WP_057859038.1 or WP_057862129.1

3. Enoyl-[acyl-carrier-protein] reductase (NADH) (n-C4:0) (EAR40x), EC 2.3.1.-
   But-2-enoyl-[acyl-carrier protein] + H+ + NADH => Butyryl-ACP (n-C4:0ACP) + NAD+  (cytosol)
   Genes: WP_057856154.1 or WP_057861287.1

4. 3-oxoacyl-[acyl-carrier-protein] synthase (n-C6:0) (3OAS60), EC 2.3.1.86
   Butyryl-ACP (n-C4:0ACP) + H+ + Malonyl-[acyl-carrier protein] => 3-Oxohexanoyl-[acyl-carrier protein] + Acyl carrier protein + CO2  (cytosol)
   Genes: WP_057857781.1 or WP_057858873.1 or WP_057862128.1

5. 3-oxoacyl-[acyl-carrier-protein] reductase (n-C6:0) (3OAR60), EC 2.3.1.86
   3-Oxohexanoyl-[acyl-carrier protein] + H+ + NADPH <=> (R)-3-Hydroxyhexanoyl-[acyl-carrier protein] + NADP+  (cytosol)
   Genes: WP_057856545.1 or WP_057856971.1 or WP_057857780.1 or WP_057858586.1 or WP_057859726.1 or WP_057862497.1

6. 3-hydroxyacyl-[acyl-carrier-protein] dehydratase (n-C6:0) (3HAD60), EC 4.2.1.59
   (R)-3-Hydroxyhexanoyl-[acyl-carrier protein] => H2O + Trans-Hex-2-enoyl-[acyl-carrier protein]  (cytosol)
   Genes: WP_057857056.1 or WP_057859038.1 or WP_057862129.1

7. Enoyl-[acyl-carrier-protein] reductase (NADH) (n-C6:0) (EAR60x), EC 2.3.1.-
   H+ + NADH + Trans-Hex-2-enoyl-[acyl-carrier protein] => Hexanoyl-ACP (n-C6:0ACP) + NAD+  (cytosol)
   Genes: WP_057856154.1 or WP_057861287.1

8. 3-oxoacyl-[acyl-carrier-protein] synthase (n-C8:0) (3OAS80), EC 2.3.1.86
   H+ + Hexanoyl-ACP (n-C6:0ACP) + Malonyl-[acyl-carrier protein] => 3-Oxooctanoyl-[acyl-carrier protein] + Acyl carrier protein + CO2  (cytosol)
   Genes: WP_057857781.1 or WP_057858873.1 or WP_057862128.1

9. 3-oxoacyl-[acyl-carrier-protein] reductase (n-C8:0) (3OAR80), EC 2.3.1.86
   3-Oxooctanoyl-[acyl-carrier protein] + H+ + NADPH <=> (R)-3-Hydroxyoctanoyl-[acyl-carrier protein] + NADP+  (cytosol)
   Genes: WP_057856545.1 or WP_057856971.1 or WP_057857780.1 or WP_057858586.1 or WP_057859726.1 or WP_057862497.1

10. 3-hydroxyacyl-[acyl-carrier-protein] dehydratase (n-C8:0) (3HAD80), EC 4.2.1.59
   (R)-3-Hydroxyoctanoyl-[acyl-carrier protein] => H2O + Trans-Oct-2-enoyl-[acyl-carrier protein]  (cytosol)
   Genes: WP_057857056.1 or WP_057859038.1 or WP_057862129.1

11. Enoyl-[acyl-carrier-protein] reductase (NADH) (n-C8:0) (EAR80x), EC 2.3.1.-
   H+ + NADH + Trans-Oct-2-enoyl-[acyl-carrier protein] => NAD+ + Octanoyl-ACP (n-C8:0ACP)  (cytosol)
   Genes: WP_057856154.1 or WP_057861287.1

12. 3-oxoacyl-[acyl-carrier-protein] synthase (n-C10:0) (3OAS100), EC 2.3.1.86
   H+ + Malonyl-[acyl-carrier protein] + Octanoyl-ACP (n-C8:0ACP) => 3-Oxodecanoyl-[acyl-carrier protein] + Acyl carrier protein + CO2  (cytosol)
   Genes: WP_057857781.1 or WP_057858873.1 or WP_057862128.1

13. 3-oxoacyl-[acyl-carrier-protein] reductase (n-C10:0) (3OAR100), EC 2.3.1.86
   3-Oxodecanoyl-[acyl-carrier protein] + H+ + NADPH <=> (R)-3-Hydroxydecanoyl-[acyl-carrier protein] + NADP+  (cytosol)
   Genes: WP_057856545.1 or WP_057856971.1 or WP_057857780.1 or WP_057858586.1 or WP_057859726.1 or WP_057862497.1

14. 3-hydroxyacyl-[acyl-carrier-protein] dehydratase (n-C10:0) (3HAD100), EC 4.2.1.59
   (R)-3-Hydroxydecanoyl-[acyl-carrier protein] => H2O + Trans-Dec-2-enoyl-[acyl-carrier protein]  (cytosol)
   Genes: WP_057857056.1 or WP_057859038.1 or WP_057862129.1

15. Enoyl-[acyl-carrier-protein] reductase (NADH) (n-C10:0) (EAR100x), EC 2.3.1.-
   H+ + NADH + Trans-Dec-2-enoyl-[acyl-carrier protein] => Decanoyl-ACP (n-C10:0ACP) + NAD+  (cytosol)
   Genes: WP_057856154.1 or WP_057861287.1

16. 3-oxoacyl-[acyl-carrier-protein] synthase (n-C12:0) (3OAS120), EC 2.3.1.86
   Decanoyl-ACP (n-C10:0ACP) + H+ + Malonyl-[acyl-carrier protein] => 3-Oxododecanoyl-[acyl-carrier protein] + Acyl carrier protein + CO2  (cytosol)
   Genes: WP_057857781.1 or WP_057858873.1 or WP_057862128.1

17. 3-oxoacyl-[acyl-carrier-protein] reductase (n-C12:0) (3OAR120), EC 2.3.1.86
   3-Oxododecanoyl-[acyl-carrier protein] + H+ + NADPH <=> (R)-3-Hydroxydodecanoyl-[acyl-carrier protein] + NADP+  (cytosol)
   Genes: WP_057856545.1 or WP_057856971.1 or WP_057857780.1 or WP_057858586.1 or WP_057859726.1 or WP_057862497.1

18. 3-hydroxyacyl-[acyl-carrier-protein] dehydratase (n-C12:0) (3HAD120), EC 4.2.1.59
   (R)-3-Hydroxydodecanoyl-[acyl-carrier protein] => H2O + Trans-Dodec-2-enoyl-[acyl-carrier protein]  (cytosol)
   Genes: WP_057857056.1 or WP_057859038.1 or WP_057862129.1

19. Enoyl-[acyl-carrier-protein] reductase (NADH) (n-C12:0) (EAR120x), EC 2.3.1.-
   H+ + NADH + Trans-Dodec-2-enoyl-[acyl-carrier protein] => Dodecanoyl-ACP (n-C12:0ACP) + NAD+  (cytosol)
   Genes: WP_057856154.1 or WP_057861287.1

20. 3-oxoacyl-[acyl-carrier-protein] synthase (n-C14:0) (3OAS140), EC 2.3.1.86
   Dodecanoyl-ACP (n-C12:0ACP) + H+ + Malonyl-[acyl-carrier protein] => 3-Oxotetradecanoyl-[acyl-carrier protein] + Acyl carrier protein + CO2  (cytosol)
   Genes: WP_057857781.1 or WP_057858873.1 or WP_057862128.1

21. 3-oxoacyl-[acyl-carrier-protein] reductase (n-C14:0) (3OAR140), EC 2.3.1.86
   3-Oxotetradecanoyl-[acyl-carrier protein] + H+ + NADPH <=> (R)-3-Hydroxytetradecanoyl-[acyl-carrier protein] + NADP+  (cytosol)
   Genes: WP_057856545.1 or WP_057856971.1 or WP_057857780.1 or WP_057858586.1 or WP_057859726.1 or WP_057862497.1

22. 3-hydroxyacyl-[acyl-carrier-protein] dehydratase (n-C14:0) (3HAD140), EC 4.2.1.59
   (R)-3-Hydroxytetradecanoyl-[acyl-carrier protein] => H2O + Trans-Tetradec-2-enoyl-[acyl-carrier protein]  (cytosol)
   Genes: WP_057857056.1 or WP_057859038.1 or WP_057862129.1

23. Enoyl-[acyl-carrier-protein] reductase (NADH) (n-C14:0) (EAR140x), EC 2.3.1.-
   H+ + NADH + Trans-Tetradec-2-enoyl-[acyl-carrier protein] => Myristoyl-ACP (n-C14:0ACP) + NAD+  (cytosol)
   Genes: WP_057856154.1 or WP_057861287.1

24. 3-oxoacyl-[acyl-carrier-protein] synthase (n-C16:0) (3OAS160), EC 2.3.1.86
   H+ + Malonyl-[acyl-carrier protein] + Myristoyl-ACP (n-C14:0ACP) => 3-Oxohexadecanoyl-[acyl-carrier protein] + Acyl carrier protein + CO2  (cytosol)
   Genes: WP_057857781.1 or WP_057858873.1 or WP_057862128.1

25. 3-oxoacyl-[acyl-carrier-protein] reductase (n-C16:0) (3OAR160), EC 2.3.1.86
   3-Oxohexadecanoyl-[acyl-carrier protein] + H+ + NADPH <=> R-3-hydroxypalmitoyl-[acyl-carrier protein] + NADP+  (cytosol)
   Genes: WP_057856545.1 or WP_057856971.1 or WP_057857780.1 or WP_057858586.1 or WP_057859726.1 or WP_057862497.1

26. 3-hydroxyacyl-[acyl-carrier-protein] dehydratase (n-C16:0) (3HAD160), EC 4.2.1.59
   R-3-hydroxypalmitoyl-[acyl-carrier protein] => H2O + Trans-Hexadec-2-enoyl-[acyl-carrier protein]  (cytosol)
   Genes: WP_057857056.1 or WP_057859038.1 or WP_057862129.1

27. Enoyl-[acyl-carrier-protein] reductase (NADH) (n-C16:0) (EAR160x), EC 1.3.1.9
   H+ + NADH + Trans-Hexadec-2-enoyl-[acyl-carrier protein] => NAD+ + Palmitoyl-ACP (n-C16:0ACP)  (cytosol)
   Genes: WP_057856154.1 or WP_057861287.1

28. 3-oxoacyl-[acyl-carrier-protein] synthase (n-C18:0) (3OAS180), EC 2.3.1.41
   H+ + Malonyl-[acyl-carrier protein] + Palmitoyl-ACP (n-C16:0ACP) => 3-Oxooctadecanoyl-[acyl-carrier protein] + Acyl carrier protein + CO2  (cytosol)
   Genes: WP_057857781.1 or WP_057858873.1 or WP_057862128.1

29. 3-oxoacyl-[acyl-carrier-protein] reductase (n-C18:0) (3OAR180), EC 1.1.1.100
   3-Oxooctadecanoyl-[acyl-carrier protein] + H+ + NADPH <=> (R)-3-Hydroxyoctadecanoyl-[acyl-carrier protein] + NADP+  (cytosol)
   Genes: WP_057856545.1 or WP_057856971.1 or WP_057857780.1 or WP_057858586.1 or WP_057859726.1 or WP_057862497.1

30. 3-hydroxyacyl-[acyl-carrier-protein] dehydratase (n-C18:0) (3HAD180), EC 4.2.1.61
   (R)-3-Hydroxyoctadecanoyl-[acyl-carrier protein] => H2O + Trans-octadec-2-enoyl-[acyl-carrier protein]  (cytosol)
   Genes: WP_057857056.1 or WP_057859038.1 or WP_057862129.1

31. Enoyl-[acyl-carrier-protein] reductase (NADH) (n-C18:0) (EAR180x), EC 1.3.1.9
   H+ + NADH + Trans-octadec-2-enoyl-[acyl-carrier protein] => NAD+ + Octadecanoyl-ACP (n-C18:0ACP)  (cytosol)
   Genes: WP_057856154.1 or WP_057861287.1

32. Enoyl-[acyl-carrier-protein] reductase (NADPH) (n-C18:0) (EAR180y), EC 1.3.1.10
   H+ + NADPH + Trans-octadec-2-enoyl-[acyl-carrier protein] => NADP+ + Octadecanoyl-ACP (n-C18:0ACP)  (cytosol)
   Genes: WP_057856154.1

33. Acyl-[acyl-carrier-protein] synthetase (n-C14:0) (AACPS1), EC 6.2.1.20
   Acyl carrier protein + ATP + Tetradecanoate (n-C14:0) => AMP + Myristoyl-ACP (n-C14:0ACP) + Diphosphate  (cytosol)
   Genes: WP_057858945.1

34. Acyl-[acyl-carrier-protein] synthetase  (n-C14:1) (AACPS2), EC 6.2.1.20
   Acyl carrier protein + ATP + Tetradecenoate (n-C14:1) => AMP + Diphosphate + Cis-tetradec-7-enoyl-[acyl-carrier protein] (n-C14:1)  (cytosol)
   Genes: WP_057858945.1

35. 3-oxoacyl-[acyl-carrier-protein] synthase (n-C16:1) (3OAS161), EC 2.3.1.41
   H+ + Malonyl-[acyl-carrier protein] + Cis-tetradec-7-enoyl-[acyl-carrier protein] (n-C14:1) => 3-oxo-cis-palm-9-eoyl-[acyl-carrier protein] + Acyl carrier protein + CO2  (cytosol)
   Genes: WP_057857781.1 or WP_057858873.1 or WP_057862128.1

36. 3-oxoacyl-[acyl-carrier-protein] reductase (n-C16:1) (3OAR161), EC 1.1.1.100
   3-oxo-cis-palm-9-eoyl-[acyl-carrier protein] + H+ + NADPH => (R)-3-hydroxy-cis-palm-9-eoyl-[acyl-carrier protein] + NADP+  (cytosol)
   Genes: WP_057856545.1 or WP_057856971.1 or WP_057857780.1 or WP_057858586.1 or WP_057859726.1 or WP_057862497.1

37. 3-hydroxyacyl-[acyl-carrier-protein] dehydratase (n-C16:1) (3HAD161), EC 4.2.1.61
   (R)-3-hydroxy-cis-palm-9-eoyl-[acyl-carrier protein] => H2O + Trans-3-cis-9-palmitoleoyl-[acyl-carrier protein]  (cytosol)
   Genes: WP_057857056.1 or WP_057859038.1 or WP_057862129.1

38. Enoyl-[acyl-carrier-protein] reductase (NADH) (n-C16:1) (EAR161x), EC 1.3.1.9
   H+ + NADH + Trans-3-cis-9-palmitoleoyl-[acyl-carrier protein] => Cis-hexadec-9-enoyl-[acyl-carrier protein] (n-C16:1) + NAD+  (cytosol)
   Genes: WP_057856154.1 or WP_057861287.1

39. 3-oxoacyl-[acyl-carrier-protein] synthase (n-C18:1) (3OAS181), EC 2.3.1.179
   H+ + Cis-hexadec-9-enoyl-[acyl-carrier protein] (n-C16:1) + Malonyl-[acyl-carrier protein] => 3-oxo-cis-vacc-11-enoyl-[acyl-carrier protein] + Acyl carrier protein + CO2  (cytosol)
   Genes: WP_057857781.1 or WP_057858873.1 or WP_057862128.1

40. 3-oxoacyl-[acyl-carrier-protein] reductase (n-C18:1) (3OAR181), EC 1.1.1.100
   3-oxo-cis-vacc-11-enoyl-[acyl-carrier protein] + H+ + NADPH => (R)-3-hydroxy-cis-vacc-11-enoyl-[acyl-carrier protein] + NADP+  (cytosol)
   Genes: WP_057856545.1 or WP_057856971.1 or WP_057857780.1 or WP_057858586.1 or WP_057859726.1 or WP_057862497.1

41. 3-hydroxyacyl-[acyl-carrier-protein] dehydratase (n-C18:1) (3HAD181), EC 4.2.1.61
   (R)-3-hydroxy-cis-vacc-11-enoyl-[acyl-carrier protein] => H2O + Trans-3-cis-11-vacceoyl-[acyl-carrier protein]  (cytosol)
   Genes: WP_057857056.1 or WP_057859038.1 or WP_057862129.1

42. Enoyl-[acyl-carrier-protein] reductase (NADH) (n-C18:1) (EAR181x), EC 1.3.1.9
   H+ + NADH + Trans-3-cis-11-vacceoyl-[acyl-carrier protein] => NAD+ + Cis-octadec-11-enoyl-[acyl-carrier protein] (n-C18:1)  (cytosol)
   Genes: WP_057856154.1 or WP_057861287.1

43. Enoyl-[acyl-carrier-protein] reductase (NADPH) (n-C18:1) (EAR181y), EC 1.3.1.10
   H+ + NADPH + Trans-3-cis-11-vacceoyl-[acyl-carrier protein] => NADP+ + Cis-octadec-11-enoyl-[acyl-carrier protein] (n-C18:1)  (cytosol)
   Genes: WP_057856154.1

44. Acyl-[acyl-carrier-protein] synthetase  (n-C16:0) (AACPS3), EC 6.2.1.20
   Acyl carrier protein + ATP + Hexadecanoate (n-C16:0) => AMP + Palmitoyl-ACP (n-C16:0ACP) + Diphosphate  (cytosol)
   Genes: WP_057858945.1

45. Acyl-[acyl-carrier-protein] synthetase  (n-C16:1) (AACPS4)
   Acyl carrier protein + ATP + Hexadecenoate (n-C16:1) => AMP + Cis-hexadec-9-enoyl-[acyl-carrier protein] (n-C16:1) + Diphosphate  (cytosol)
   Genes: WP_057858945.1

46. Acyl-[acyl-carrier-protein] synthetase  (n-C18:1) (AACPS5)
   Acyl carrier protein + ATP + Octadecenoate (n-C18:1) => AMP + Cis-octadec-11-enoyl-[acyl-carrier protein] (n-C18:1) + Diphosphate  (cytosol)
   Genes: WP_057858945.1

47. Acyl-[acyl-carrier-protein] synthetase  (n-C18:0) (AACPS6), EC 6.2.1.20
   Acyl carrier protein + ATP + Octadecanoate (n-C18:0) => AMP + Octadecanoyl-ACP (n-C18:0ACP) + Diphosphate  (cytosol)
   Genes: WP_057858945.1

48. Acyl-[acyl-carrier-protein] synthetase  (n-C12:0) (AACPS7), EC 6.2.1.
   Acyl carrier protein + ATP + Dodecanoate (n-C12:0) => AMP + Dodecanoyl-ACP (n-C12:0ACP) + Diphosphate  (cytosol)
   Genes: WP_057858945.1

49. Acyl-[acyl-carrier-protein] synthetase  (n-C10:0) (AACPS8), EC 6.2.1.20
   Acyl carrier protein + ATP + Decanoate (n-C10:0) => AMP + Decanoyl-ACP (n-C10:0ACP) + Diphosphate  (cytosol)
   Genes: WP_057858945.1

50. Acyl-[acyl-carrier-protein] synthetase  (n-C8:0) (AACPS9), EC 6.2.1.
   Acyl carrier protein + ATP + Octanoate (n-C8:0) => AMP + Octanoyl-ACP (n-C8:0ACP) + Diphosphate  (cytosol)
   Genes: WP_057858945.1

51. Enoyl-[acyl-carrier-protein] reductase (NADPH) (n-C16:1) (EAR161y), EC 1.3.1.10
   H+ + NADPH + Trans-3-cis-9-palmitoleoyl-[acyl-carrier protein] => Cis-hexadec-9-enoyl-[acyl-carrier protein] (n-C16:1) + NADP+  (cytosol)
   Genes: WP_057856154.1

52. Enoyl-[acyl-carrier-protein] reductase (NADPH) (n-C16:0) (EAR160y), EC 1.3.1.10
   H+ + NADPH + Trans-Hexadec-2-enoyl-[acyl-carrier protein] => NADP+ + Palmitoyl-ACP (n-C16:0ACP)  (cytosol)
   Genes: WP_057856154.1

53. Enoyl-[acyl-carrier-protein] reductase (NADPH) (n-C14:0) (EAR140y), EC 2.3.1.86
   H+ + NADPH + Trans-Tetradec-2-enoyl-[acyl-carrier protein] => Myristoyl-ACP (n-C14:0ACP) + NADP+  (cytosol)
   Genes: WP_057856154.1

54. Enoyl-[acyl-carrier-protein] reductase (NADPH) (n-C12:0) (EAR120y), EC 2.3.1.86
   H+ + NADPH + Trans-Dodec-2-enoyl-[acyl-carrier protein] => Dodecanoyl-ACP (n-C12:0ACP) + NADP+  (cytosol)
   Genes: WP_057856154.1

55. Enoyl-[acyl-carrier-protein] reductase (NADPH) (n-C10:0) (EAR100y), EC 2.3.1.86
   H+ + NADPH + Trans-Dec-2-enoyl-[acyl-carrier protein] => Decanoyl-ACP (n-C10:0ACP) + NADP+  (cytosol)
   Genes: WP_057856154.1

56. Trans-2-decenoyl-ACP isomerase (T2DECAI)
   Trans-Dec-2-enoyl-[acyl-carrier protein] <=> Cis-dec-3-enoyl-[acyl-carrier protein] (n-C10:1)  (cytosol)
   Genes: WP_057859038.1 or WP_057862129.1

57. 3-oxoacyl-[acyl-carrier-protein] synthase (n-C12:1) (3OAS121), EC 2.3.1.41
   Cis-dec-3-enoyl-[acyl-carrier protein] (n-C10:1) + H+ + Malonyl-[acyl-carrier protein] => 3-oxo-cis-dodec-5-enoyl-[acyl-carrier protein] + Acyl carrier protein + CO2  (cytosol)
   Genes: WP_057857781.1 or WP_057858873.1 or WP_057862128.1

58. 3-oxoacyl-[acyl-carrier-protein] reductase (n-C12:1) (3OAR121), EC 1.1.1.100
   3-oxo-cis-dodec-5-enoyl-[acyl-carrier protein] + H+ + NADPH => (R)-3-hydroxy-cis-dodec-5-enoyl-[acyl-carrier protein] + NADP+  (cytosol)
   Genes: WP_057856545.1 or WP_057856971.1 or WP_057857780.1 or WP_057858586.1 or WP_057859726.1 or WP_057862497.1

59. 3-hydroxyacyl-[acyl-carrier-protein] dehydratase (n-C12:1) (3HAD121), EC 4.2.1.61
   (R)-3-hydroxy-cis-dodec-5-enoyl-[acyl-carrier protein] => H2O + Trans-3-cis-5-dodecenoyl-[acyl-carrier protein]  (cytosol)
   Genes: WP_057857056.1 or WP_057859038.1 or WP_057862129.1

60. Enoyl-[acyl-carrier-protein] reductase (NADH) (n-C12:1) (EAR121x), EC 1.3.1.9
   H+ + NADH + Trans-3-cis-5-dodecenoyl-[acyl-carrier protein] => Cis-dodec-5-enoyl-[acyl-carrier protein] (n-C12:1) + NAD+  (cytosol)
   Genes: WP_057856154.1 or WP_057861287.1

61. 3-oxoacyl-[acyl-carrier-protein] synthase (n-C14:1) (3OAS141), EC 2.3.1.41
   Cis-dodec-5-enoyl-[acyl-carrier protein] (n-C12:1) + H+ + Malonyl-[acyl-carrier protein] => 3-oxo-cis-myristol-7-eoyl-[acyl-carrier protein] + Acyl carrier protein + CO2  (cytosol)
   Genes: WP_057857781.1 or WP_057858873.1 or WP_057862128.1

62. 3-oxoacyl-[acyl-carrier-protein] reductase (n-C14:1) (3OAR141), EC 1.1.1.100
   3-oxo-cis-myristol-7-eoyl-[acyl-carrier protein] + H+ + NADPH => (R)-3-hydroxy-cis-myristol-7-eoyl-[acyl-carrier protein] + NADP+  (cytosol)
   Genes: WP_057856545.1 or WP_057856971.1 or WP_057857780.1 or WP_057858586.1 or WP_057859726.1 or WP_057862497.1

63. 3-hydroxyacyl-[acyl-carrier-protein] dehydratase (n-C14:1) (3HAD141), EC 4.2.1.61
   (R)-3-hydroxy-cis-myristol-7-eoyl-[acyl-carrier protein] => H2O + Trans-3-cis-7-myristoleoyl-[acyl-carrier protein]  (cytosol)
   Genes: WP_057857056.1 or WP_057859038.1 or WP_057862129.1

64. Enoyl-[acyl-carrier-protein] reductase (NADH) (n-C14:1) (EAR141x), EC 1.3.1.9
   H+ + NADH + Trans-3-cis-7-myristoleoyl-[acyl-carrier protein] => NAD+ + Cis-tetradec-7-enoyl-[acyl-carrier protein] (n-C14:1)  (cytosol)
   Genes: WP_057856154.1 or WP_057861287.1

65. Enoyl-[acyl-carrier-protein] reductase (NADPH) (n-C14:1) (EAR141y), EC 1.3.1.10
   H+ + NADPH + Trans-3-cis-7-myristoleoyl-[acyl-carrier protein] => NADP+ + Cis-tetradec-7-enoyl-[acyl-carrier protein] (n-C14:1)  (cytosol)
   Genes: WP_057856154.1

66. Enoyl-[acyl-carrier-protein] reductase (NADPH) (n-C12:1) (EAR121y), EC 1.3.1.10
   H+ + NADPH + Trans-3-cis-5-dodecenoyl-[acyl-carrier protein] => Cis-dodec-5-enoyl-[acyl-carrier protein] (n-C12:1) + NADP+  (cytosol)
   Genes: WP_057856154.1

67. Enoyl-[acyl-carrier-protein] reductase (NADPH) (n-C8:0) (EAR80y), EC 2.3.1.86
   H+ + NADPH + Trans-Oct-2-enoyl-[acyl-carrier protein] => NADP+ + Octanoyl-ACP (n-C8:0ACP)  (cytosol)
   Genes: WP_057856154.1

68. Enoyl-[acyl-carrier-protein] reductase (NADPH) (n-C6:0) (EAR60y), EC 2.3.1.86
   H+ + NADPH + Trans-Hex-2-enoyl-[acyl-carrier protein] => Hexanoyl-ACP (n-C6:0ACP) + NADP+  (cytosol)
   Genes: WP_057856154.1

69. Enoyl-[acyl-carrier-protein] reductase (NADPH) (n-C4:0) (EAR40y), EC 2.3.1.86
   But-2-enoyl-[acyl-carrier protein] + H+ + NADPH => Butyryl-ACP (n-C4:0ACP) + NADP+  (cytosol)
   Genes: WP_057856154.1

70. D-alanine-D-alanine ligase (reversible) (ALAALAr), EC 6.3.2.4
   2 D-Alanine + ATP <=> ADP + D-Alanyl-D-alanine + H+ + Phosphate  (cytosol)
   Genes: WP_057856529.1 or WP_057860271.1

71. UDP-N-acetylmuramoyl-L-alanyl-D-glutamyl-meso-2,6-diaminopimeloyl-D-alanyl-D-alanine synthetase (UGMDDS), EC 6.3.2.10
   D-Alanyl-D-alanine + ATP + UDP-N-acetylmuramoyl-L-alanyl-D-gamma-glutamyl-meso-2,6-diaminopimelate => ADP + H+ + Phosphate + UDP-N-acetylmuramoyl-L-alanyl-D-glutamyl-meso-2,6-diaminopimeloyl-D-alanyl-D-alanine  (cytosol)
   Genes: WP_057856521.1

72. Phospho-N-acetylmuramoyl-pentapeptide-transferase (meso-2,6-diaminopimelate) (PAPPT3), EC 2.7.8.13
   Undecaprenyl phosphate + UDP-N-acetylmuramoyl-L-alanyl-D-glutamyl-meso-2,6-diaminopimeloyl-D-alanyl-D-alanine => Undecaprenyl-diphospho-N-acetylmuramoyl-L-alanyl-D-glutamyl-meso-2,6-diaminopimeloyl-D-alanyl-D-alanine + UMP  (cytosol)
   Genes: WP_057856522.1

73. UDP-N-acetylglucosamine-N-acetylmuramyl-(pentapeptide)pyrophosphoryl-undecaprenol N-acetylglucosamine transferase (UAGPT3), EC 2.4.1.227
   UDP-N-acetyl-D-glucosamine + Undecaprenyl-diphospho-N-acetylmuramoyl-L-alanyl-D-glutamyl-meso-2,6-diaminopimeloyl-D-alanyl-D-alanine => H+ + Undecaprenyl-diphospho-N-acetylmuramoyl-(N-acetylglucosamine)-L-ala-D-glu-meso-2,6-diaminopimeloyl-D-ala-D-ala + UDP  (cytosol)
   Genes: WP_057856527.1

74. Ethanolamine ammonia-lyase (ETHAAL), EC 4.3.1.7
   Ethanolamine => Acetaldehyde + Ammonium  (cytosol)
   Genes: WP_057863312.1 and WP_057863314.1

75. Fatty-acid-CoA ligase (decanoate transport via vectoral Co-A coupling) (FACOAL100t2pp)
   ATP [cytosol] + CoA [cytosol] + Decanoate (n-C10:0) [periplasm] + H+ [periplasm] => AMP [cytosol] + Decanoyl-CoA (n-C10:0CoA) [cytosol] + H+ [cytosol] + Diphosphate [cytosol]
   Genes: WP_057857605.1 or WP_057858533.1 or WP_057859097.1 or WP_057860712.1 or WP_057862489.1 or WP_057862537.1 or WP_057862692.1 or WP_057863346.1 or WP_082649648.1

76. Fatty-acid-CoA thioesterase (decanoate) (FACOAE100), EC 3.1.2.2
   Decanoyl-CoA (n-C10:0CoA) + H2O => CoA + Decanoate (n-C10:0) + H+  (cytosol)
   Genes: WP_057834525.1

77. Fatty-acid-CoA ligase (dodecanoate transport via vectoral Co-A coupling) (FACOAL120t2pp)
   ATP [cytosol] + CoA [cytosol] + Dodecanoate (n-C12:0) [periplasm] + H+ [periplasm] => AMP [cytosol] + Dodecanoyl-CoA (n-C12:0CoA) [cytosol] + H+ [cytosol] + Diphosphate [cytosol]
   Genes: WP_057857605.1 or WP_057858533.1 or WP_057859097.1 or WP_057860712.1 or WP_057862489.1 or WP_057862537.1 or WP_057862692.1 or WP_057863346.1 or WP_082649648.1

78. Fatty-acid-CoA thioesterase (dodecanoate) (FACOAE120), EC 3.1.2.2
   Dodecanoyl-CoA (n-C12:0CoA) + H2O => CoA + Dodecanoate (n-C12:0) + H+  (cytosol)
   Genes: WP_057834525.1

79. Fatty-acid-CoA ligase (tetradecanoate transport via vectoral Co-A coupling) (FACOAL140t2pp)
   ATP [cytosol] + CoA [cytosol] + H+ [periplasm] + Tetradecanoate (n-C14:0) [periplasm] => AMP [cytosol] + H+ [cytosol] + Diphosphate [cytosol] + Tetradecanoyl-CoA (n-C14:0CoA) [cytosol]
   Genes: WP_057857605.1 or WP_057858533.1 or WP_057859097.1 or WP_057860712.1 or WP_057862489.1 or WP_057862537.1 or WP_057862692.1 or WP_057863346.1 or WP_082649648.1

80. Fatty-acid-CoA thioesterase (tetradecanoate) (FACOAE140), EC 3.1.2.2
   H2O + Tetradecanoyl-CoA (n-C14:0CoA) => CoA + H+ + Tetradecanoate (n-C14:0)  (cytosol)
   Genes: WP_057834525.1 or WP_057863079.1

81. Fatty-acid-CoA ligase (tetradecenoate transport via vectoral Co-A coupling) (FACOAL141t2pp)
   ATP [cytosol] + CoA [cytosol] + H+ [periplasm] + Tetradecenoate (n-C14:1) [periplasm] => AMP [cytosol] + H+ [cytosol] + Diphosphate [cytosol] + Tetradecenoyl-CoA (n-C14:1CoA) [cytosol]
   Genes: WP_057857605.1 or WP_057859097.1 or WP_057860712.1 or WP_057862489.1 or WP_057862537.1 or WP_057862692.1 or WP_057863346.1 or WP_082649648.1

82. Fatty-acid-CoA thioesterase (tetradecenoate) (FACOAE141)
   H2O + Tetradecenoyl-CoA (n-C14:1CoA) => CoA + H+ + Tetradecenoate (n-C14:1)  (cytosol)
   Genes: WP_057834525.1

83. Fatty-acid-CoA ligase (hexadecanoate transport via vectoral Co-A coupling) (FACOAL160t2pp)
   ATP [cytosol] + CoA [cytosol] + H+ [periplasm] + Hexadecanoate (n-C16:0) [periplasm] => AMP [cytosol] + H+ [cytosol] + Palmitoyl-CoA (n-C16:0CoA) [cytosol] + Diphosphate [cytosol]
   Genes: WP_057857605.1 or WP_057858533.1 or WP_057859097.1 or WP_057860712.1 or WP_057862489.1 or WP_057862537.1 or WP_057862692.1 or WP_057863346.1 or WP_082649648.1

84. Fatty-acid-CoA thioesterase (hexadecanoate) (FACOAE160), EC 3.1.2.22
   H2O + Palmitoyl-CoA (n-C16:0CoA) => CoA + H+ + Hexadecanoate (n-C16:0)  (cytosol)
   Genes: WP_057834525.1 or WP_057863079.1

85. Fatty-acid-CoA ligase (hexadecenoate transport via vectoral Co-A coupling) (FACOAL161t2pp)
   ATP [cytosol] + CoA [cytosol] + H+ [periplasm] + Hexadecenoate (n-C16:1) [periplasm] => AMP [cytosol] + H+ [cytosol] + Hexadecenoyl-CoA (n-C16:1CoA) [cytosol] + Diphosphate [cytosol]
   Genes: WP_057857605.1 or WP_057859097.1 or WP_057860712.1 or WP_057862489.1 or WP_057862537.1 or WP_057862692.1 or WP_057863346.1 or WP_082649648.1

86. Fatty-acid-CoA thioesterase (hexadecenoate) (FACOAE161)
   H2O + Hexadecenoyl-CoA (n-C16:1CoA) => CoA + H+ + Hexadecenoate (n-C16:1)  (cytosol)
   Genes: WP_057834525.1 or WP_057863079.1

87. Fatty-acid-CoA ligase (octadecanoate transport via vectoral Co-A coupling) (FACOAL180t2pp)
   ATP [cytosol] + CoA [cytosol] + H+ [periplasm] + Octadecanoate (n-C18:0) [periplasm] => AMP [cytosol] + H+ [cytosol] + Diphosphate [cytosol] + Stearoyl-CoA (n-C18:0CoA) [cytosol]
   Genes: WP_057857605.1 or WP_057859097.1 or WP_057860712.1 or WP_057862489.1 or WP_057862537.1 or WP_057862692.1 or WP_057863346.1 or WP_082649648.1

88. Fatty-acid-CoA thioesterase (octadecanoate) (FACOAE180), EC 3.1.2.2
   H2O + Stearoyl-CoA (n-C18:0CoA) => CoA + H+ + Octadecanoate (n-C18:0)  (cytosol)
   Genes: WP_057834525.1

89. Fatty-acid-CoA ligase (octadecenoate transport via vectoral Co-A coupling) (FACOAL181t2pp)
   ATP [cytosol] + CoA [cytosol] + H+ [periplasm] + Octadecenoate (n-C18:1) [periplasm] => AMP [cytosol] + H+ [cytosol] + Octadecenoyl-CoA (n-C18:1CoA) [cytosol] + Diphosphate [cytosol]
   Genes: WP_057857605.1 or WP_057859097.1 or WP_057860712.1 or WP_057862489.1 or WP_057862537.1 or WP_057862692.1 or WP_057863346.1 or WP_082649648.1

90. Fatty-acid-CoA thioesterase (octadecenoate) (FACOAE181)
   H2O + Octadecenoyl-CoA (n-C18:1CoA) => CoA + H+ + Octadecenoate (n-C18:1)  (cytosol)
   Genes: WP_057834525.1

91. Fatty-acid-CoA ligase (hexanoate transport via vectoral Co-A coupling) (FACOAL60t2pp)
   ATP [cytosol] + CoA [cytosol] + H+ [periplasm] + Hexanoate (n-C6:0) [periplasm] => AMP [cytosol] + H+ [cytosol] + Hexanoyl-CoA (n-C6:0CoA) [cytosol] + Diphosphate [cytosol]
   Genes: WP_057857605.1 or WP_057858533.1 or WP_057859097.1 or WP_057860712.1 or WP_057862489.1 or WP_057862537.1 or WP_057862692.1 or WP_057863346.1 or WP_082649648.1

92. Fatty-acid-CoA thioesterase (hexanoate) (FACOAE60)
   H2O + Hexanoyl-CoA (n-C6:0CoA) => CoA + H+ + Hexanoate (n-C6:0)  (cytosol)
   Genes: WP_057834525.1

93. Fatty-acid-CoA ligase (octanoate transport via vectoral Co-A coupling) (FACOAL80t2pp)
   ATP [cytosol] + CoA [cytosol] + H+ [periplasm] + Octanoate (n-C8:0) [periplasm] => AMP [cytosol] + H+ [cytosol] + Octanoyl-CoA (n-C8:0CoA) [cytosol] + Diphosphate [cytosol]
   Genes: WP_057857605.1 or WP_057858533.1 or WP_057859097.1 or WP_057860712.1 or WP_057862489.1 or WP_057862537.1 or WP_057862692.1 or WP_057863346.1 or WP_082649648.1

94. Fatty-acid-CoA thioesterase (octanoate) (FACOAE80)
   H2O + Octanoyl-CoA (n-C8:0CoA) => CoA + H+ + Octanoate (n-C8:0)  (cytosol)
   Genes: WP_057834525.1

95. Glucosamine-1-phosphate N-acetyltransferase (G1PACT), EC 2.3.1.157
   Acetyl-CoA + D-Glucosamine 1-phosphate => N-Acetyl-D-glucosamine 1-phosphate + CoA + H+  (cytosol)
   Genes: WP_057858227.1 or WP_057858246.1 or WP_057859089.1

96. UDP-N-acetylglucosamine diphosphorylase (UAGDP), EC 2.7.7.23
   N-Acetyl-D-glucosamine 1-phosphate + H+ + UTP => Diphosphate + UDP-N-acetyl-D-glucosamine  (cytosol)
   Genes: WP_057858227.1 or WP_057858246.1 or WP_057859089.1

97. UDP-N-acetylglucosamine 1-carboxyvinyltransferase (UAGCVT), EC 2.5.1.7
   Phosphoenolpyruvate + UDP-N-acetyl-D-glucosamine => Phosphate + UDP-N-acetyl-3-O-(1-carboxyvinyl)-D-glucosamine  (cytosol)
   Genes: WP_057862446.1 or WP_057862828.1

98. UDP-N-acetylenolpyruvoylglucosamine reductase (UAPGR), EC 1.3.1.98
   H+ + NADPH + UDP-N-acetyl-3-O-(1-carboxyvinyl)-D-glucosamine => NADP+ + UDP-N-acetylmuramate  (cytosol)
   Genes: WP_057856528.1

99. UDP-N-acetylmuramoyl-L-alanine synthetase (UAMAS), EC 6.3.2.8
   L-Alanine + ATP + UDP-N-acetylmuramate => ADP + H+ + Phosphate + UDP-N-acetylmuramoyl-L-alanine  (cytosol)
   Genes: WP_057856535.1

100. UDP-N-acetylmuramoyl-L-alanyl-D-glutamate synthetase (UAMAGS), EC 6.3.2.9
   ATP + D-Glutamate + UDP-N-acetylmuramoyl-L-alanine => ADP + H+ + Phosphate + UDP-N-acetylmuramoyl-L-alanyl-D-glutamate  (cytosol)
   Genes: WP_057856523.1

101. UDP-N-acetylmuramoyl-L-alanyl-D-glutamyl-meso-2,6-diaminopimelate synthetase (UAAGDS), EC 6.3.2.13
   Meso-2,6-Diaminoheptanedioate + ATP + UDP-N-acetylmuramoyl-L-alanyl-D-glutamate => ADP + H+ + Phosphate + UDP-N-acetylmuramoyl-L-alanyl-D-gamma-glutamyl-meso-2,6-diaminopimelate  (cytosol)
   Genes: WP_057856520.1

102. Alpha-D-glucose cytidylyltransferase (G1PCTYT), EC 2.7.7.33
   CTP + D-Glucose 1-phosphate + H+ <=> Diphosphate + CDP-glucose  (cytosol)
   Genes: WP_057856249.1

103. CDP glucose 4 6 dehydratase (CDPGLC46DH), EC 4.2.1.45
   CDP-glucose => H2O + CDP-4-dehydro-6-deoxy-D-glucose  (cytosol)

104. CDP 4 dehydro 6 deoxyglucose reductase (CDP4D6DGLCRx)
   H+ + NADH + CDP-4-dehydro-6-deoxy-D-glucose => H2O + NAD+ + CDP-4-dehydro-3-6-dideoxy-D-glucose  (cytosol)

105. CDP abequose synthase (CDPABEQS)
   H+ + NADH + CDP-4-dehydro-3-6-dideoxy-D-glucose => NAD+ + CDP-abequose  (cytosol)

106. Abequosyl transferase (UDCPAT)
   CDP-abequose + Undecaprenyl diphosphate galactose-rhamnose-mannose => CDP + H+ + Undecaprenyl diphosphate galactose-rhamnose-mannose-abequose  (cytosol)

107. O-antigen Acetyl-Transferase (OACT)
   Acetyl-CoA + Undecaprenyl diphosphate galactose-rhamnose-mannose-abequose => CoA + Undecaprenyl diphosphate galactose-rhamnose-mannose-abequose-acetyl  (cytosol)

108. Glucose-1-phosphate thymidylyltransferase (G1PTT), EC 2.7.7.24
   DTTP + D-Glucose 1-phosphate + H+ => DTDPglucose + Diphosphate  (cytosol)
   Genes: WP_057856249.1 or WP_057858866.1

109. DTDPglucose 4,6-dehydratase (TDPGDH), EC 4.2.1.46
   DTDPglucose => DTDP-4-dehydro-6-deoxy-D-glucose + H2O  (cytosol)
   Genes: WP_057858216.1 or WP_057858232.1 or WP_057859982.1 or WP_057863236.1

110. DTDP-4-dehydrorhamnose 3,5-epimerase (TDPDRE), EC 5.1.3.13
   DTDP-4-dehydro-6-deoxy-D-glucose => DTDP-4-dehydro-6-deoxy-L-mannose  (cytosol)
   Genes: WP_057856248.1

111. DTDP-4-dehydrorhamnose reductase (TDPDRR), EC 1.1.1.133
   DTDP-4-dehydro-6-deoxy-L-mannose + H+ + NADPH => DTDP-L-rhamnose + NADP+  (cytosol)

112. Rhamnosyl transferase (UDCPRT)
   DTDP-L-rhamnose + Undecaprenyl diphosphate galactose => DTDP + H+ + Undecaprenyl diphosphate galactose-rhamnose  (cytosol)

113. Mannosyl transferase (UDCPMT)
   GDP-D-mannose + Undecaprenyl diphosphate galactose-rhamnose => GDP + H+ + Undecaprenyl diphosphate galactose-rhamnose-mannose  (cytosol)

114. UTP-glucose-1-phosphate uridylyltransferase (irreversible) (GALUi), EC 2.7.7.9
   D-Glucose 1-phosphate + H+ + UTP => Diphosphate + UDPglucose  (cytosol)
   Genes: WP_057863173.1

115. UDPglucose 6-dehydrogenase (UDPGD), EC 1.1.1.22
   H2O + 2 NAD+ + UDPglucose => 3 H+ + 2 NADH + UDP-D-glucuronate  (cytosol)
   Genes: WP_057857403.1 or WP_057858780.1

116. Glutamine-fructose-6-phosphate transaminase (GF6PTA), EC 2.6.1.16
   D-Fructose 6-phosphate + L-Glutamine => D-Glucosamine 6-phosphate + L-Glutamate  (cytosol)
   Genes: WP_057856450.1 or WP_057859082.1

117. Phosphoglucosamine mutase (PGAMT), EC 5.4.2.10
   D-Glucosamine 1-phosphate <=> D-Glucosamine 6-phosphate  (cytosol)
   Genes: WP_057858499.1 or WP_057861616.1

118. Glutamate racemase (GLUR), EC 5.1.1.3
   D-Glutamate <=> L-Glutamate  (cytosol)
   Genes: WP_057860150.1

119. Murein D,D-carboxypeptidase (murein5px4p) (periplasm) (MDDCP1ex), EC 3.4.16.4
   H2O + Two disacharide linked murein units, pentapeptide crosslinked tetrapeptide (A2pm->D-ala) (middle of chain) => D-Alanine + Two disacharide linked murein units, tetrapeptide corsslinked tetrapeptide (A2pm->D-ala) (middle of chain)  (extracellular space)
   Genes: WP_057862490.1

120. Murein D,D-carboxypeptidase (murein5px4px4p) (periplasm) (MDDCP2ex), EC 3.4.16.4
   H2O + Three disacharide linked murein units (pentapeptide crosslinked tetrapeptide (A2pm->D-ala) tetrapeptide corsslinked tetrapeptide (A2pm->D-ala)) (middle of chain) => D-Alanine + Three disacharide linked murein units (tetrapeptide crosslinked tetrapeptide (A2pm->D-ala) & tetrapeptide corsslinked tetrapeptide (A2pm->D-ala)) (middle of chain)  (extracellular space)
   Genes: WP_057862490.1

121. Murein D,D-carboxypeptidase (murein5p5p) (periplasm) (MDDCP3ex), EC 3.4.16.4
   H2O + Two linked disacharide pentapeptide murein units (uncrosslinked, middle of chain) => D-Alanine + Two linked disacharide pentapeptide and tetrapeptide murein units (uncrosslinked, middle of chain)  (extracellular space)
   Genes: WP_057862490.1

122. Murein D,D-carboxypeptidase (murein5p4p) (periplasm) (MDDCP4ex), EC 3.4.16.4
   H2O + Two linked disacharide pentapeptide and tetrapeptide murein units (uncrosslinked, middle of chain) => D-Alanine + Two linked disacharide tetrapeptide murein units (uncrosslinked, middle of chain)  (extracellular space)
   Genes: WP_057862490.1

123. Murein D,D-carboxypeptidase (murein5p3p) (periplasm) (MDDCP5ex), EC 3.4.16.4
   H2O + Two linked disacharide pentapeptide and tripeptide murein units (uncrosslinked, middle of chain) => D-Alanine + Two linked disacharide tetrapeptide and tripeptide murein units (uncrosslinked, middle of chain)  (extracellular space)
   Genes: WP_057862490.1

124. Myo-inositol 1-phosphatase (MI1PP), EC 3.1.3.25
   H2O + 1D-myo-Inositol 1-phosphate => Myo-Inositol + Phosphate  (cytosol)
   Genes: WP_057860984.1 or WP_057863156.1

125. Undecaprenyl-diphosphatase (UDCPDP)
   H2O + Undecaprenyl diphosphate => H+ + Phosphate + Undecaprenyl phosphate  (cytosol)
   Genes: WP_057861445.1 or WP_057862340.1

126. Undecaprenol-phosphate galactosephosphotransferase (UDCPGT)
   2 H+ + Undecaprenyl phosphate + UDPgalactose => UMP + Undecaprenyl diphosphate galactose  (cytosol)

127. Undecaprenyl phosphate 4-amino-4-deoxy L-arabinose synthase (UPLA4NT)
   Undecaprenyl phosphate + Uridine 5''-diphospho-{beta}-4-deoxy-4-amino-L-arabinose => Undecaprenyl phosphate-4-amino-4-deoxy-L-arabinose + UDP  (cytosol)
   Genes: WP_057856583.1 or WP_057858150.1 or WP_057860891.1

128. GDP-mannose phyrophosphatase (GDPMNP), EC 3.6.1.21
   GDP-D-mannose + H2O => GMP + 2 H+ + D-Mannose 1-phosphate  (cytosol)
   Genes: WP_057856847.1

129. Mannose-1-phosphate guanylyltransferase (GDP) (MAN1PT2), EC 2.7.7.22
   GDP + H+ + D-Mannose 1-phosphate => GDP-D-mannose + Phosphate  (cytosol)
   Genes: WP_057858227.1 or WP_057858821.1